MapMan bin: Protein translocation > chloroplast > outer envelope TOC translocation system
Species: Spirodela polyrhiza
Database: MapMan bin assignment (PLAZA 5.0)
Identifier: 23.1.2
Parent bin: Protein translocation > chloroplast
Child terms with annotated genes: Protein translocation > chloroplast > outer envelope TOC translocation system > translocation channel (Toc75-III) (1); Protein translocation > chloroplast > outer envelope TOC translocation system > receptor GTPase (Toc90/120/132/159) (5); Protein translocation > chloroplast > outer envelope TOC translocation system > receptor GTPase (Toc33/Toc34) (1); Protein translocation > chloroplast > outer envelope TOC translocation system > preprotein receptor (Toc64-III) (1); Protein translocation > chloroplast > outer envelope TOC translocation system > regulatory factor (Toc12) (2); Protein translocation > chloroplast > outer envelope TOC translocation system > regulatory kinase (KOG1) (1)

Protein translocation > chloroplast > outer envelope TOC translocation system > translocation channel (Toc75-III) (1):
Spipo22G0038600

Protein translocation > chloroplast > outer envelope TOC translocation system > receptor GTPase (Toc90/120/132/159) (5):
Spipo16G0020000 Spipo22G0012900 Spipo3G0036800 Spipo6G0001200 Spipo7G0001500

Protein translocation > chloroplast > outer envelope TOC translocation system > receptor GTPase (Toc33/Toc34) (1):
- Spipo1G0107600

Protein translocation > chloroplast > outer envelope TOC translocation system > preprotein receptor (Toc64-III) (1):
Spipo15G0027700

Protein translocation > chloroplast > outer envelope TOC translocation system > regulatory factor (Toc12) (2):
Spipo12G0047200 Spipo28G0012500

Protein translocation > chloroplast > outer envelope TOC translocation system > regulatory kinase (KOG1) (1):
Spipo25G0011100
